AGORA2 Mobiluncus curtisii subsp holmesii ATCC 35242: Fatty acid synthesis
Organism: Mobiluncus curtisii subsp holmesii ATCC 35242
26 reactions and 9 genes.
Reactions are grouped by the subsystem they have in other AGORA2 strains.

- H+ + Malonyl-[acyl-carrier protein] + Octanoyl-ACP (n-C8:0ACP) -> 3-Oxodecanoyl-[acyl-carrier protein] + acyl carrier protein + CO2 in the cytoplasm. 3-oxoacyl-[acyl-carrier-protein] synthase (n-C10:0) (EC 2.3.1.41), encoded by HMPREF0576_RS04440.
- Decanoyl-ACP (n-C10:0ACP) + H+ + Malonyl-[acyl-carrier protein] -> 3-Oxododecanoyl-[acyl-carrier protein] + acyl carrier protein + CO2 in the cytoplasm. 3-oxoacyl-[acyl-carrier-protein] synthase (n-C12:0) (EC 2.3.1.41), encoded by HMPREF0576_RS04440.
- Dodecanoyl-ACP (n-C12:0ACP) + H+ + Malonyl-[acyl-carrier protein] -> 3-Oxotetradecanoyl-[acyl-carrier protein] + acyl carrier protein + CO2 in the cytoplasm. 3-oxoacyl-[acyl-carrier-protein] synthase (n-C14:0) (EC 2.3.1.41), encoded by HMPREF0576_RS04440.
- H+ + Malonyl-[acyl-carrier protein] + Myristoyl-ACP (n-C14:0ACP) -> 3-Oxohexadecanoyl-[acyl-carrier protein] + acyl carrier protein + CO2 in the cytoplasm. 3-oxoacyl-[acyl-carrier-protein] synthase (n-C16:0) (EC 2.3.1.41), encoded by HMPREF0576_RS04440.
- Butyryl-ACP (n-C4:0ACP) + H+ + Malonyl-[acyl-carrier protein] -> 3-Oxohexanoyl-[acyl-carrier protein] + acyl carrier protein + CO2 in the cytoplasm. 3-oxoacyl-[acyl-carrier-protein] synthase (n-C6:0) (EC 2.3.1.41), encoded by HMPREF0576_RS04440.
- H+ + Hexanoyl-ACP (n-C6:0ACP) + Malonyl-[acyl-carrier protein] -> 3-Oxooctanoyl-[acyl-carrier protein] + acyl carrier protein + CO2 in the cytoplasm. 3-oxoacyl-[acyl-carrier-protein] synthase (n-C8:0) (EC 2.3.1.41), encoded by HMPREF0576_RS04440.
- FAD + Hexanoyl-CoA (n-C6:0CoA) <-> FADH2 + trans-Hex-2-enoyl-CoA in the cytoplasm. acyl-CoA dehydrogenase (hexanoyl-CoA) (EC 1.3.99.3), encoded by WP_004010501.1 or HMPREF0576_RS01955.
- FAD + Octanoyl-CoA (n-C8:0CoA) <-> FADH2 + trans-Oct-2-enoyl-CoA in the cytoplasm. acyl-CoA dehydrogenase (octanoyl-CoA) (EC 1.3.3.6, 1.3.8.7, 1.3.8.8), encoded by WP_004010501.1 or HMPREF0576_RS01955.
- Decanoyl-CoA (n-C10:0CoA) + FAD <-> trans-Dec-2-enoyl-CoA + FADH2 in the cytoplasm. acyl-CoA dehydrogenase (decanoyl-CoA) (EC 1.3.99.3), encoded by HMPREF0576_RS01955 or WP_004010501.1.
- Dodecanoyl-CoA (n-C12:0CoA) + FAD <-> trans-Dodec-2-enoyl-CoA + FADH2 in the cytoplasm. acyl-CoA dehydrogenase (dodecanoyl-CoA) (EC 1.3.3.6, 1.3.8.7, 1.3.8.8), encoded by HMPREF0576_RS01955 or WP_004010501.1.
- ATP + CoA + tetradecanoate (n-C14:0) -> AMP + Diphosphate + Tetradecanoyl-CoA (n-C14:0CoA) in the cytoplasm. Fatty-Acid- Coenzyme A Ligase (Tetradecanoate) (EC 6.2.1.3), encoded by WP_004010746.1 or HMPREF0576_RS03815 or WP_004010703.1 or WP_004010470.1 or HMPREF0576_RS01780 or HMPREF0576_RS03520.
- FAD + Tetradecanoyl-CoA (n-C14:0CoA) <-> FADH2 + trans-Tetradec-2-enoyl-CoA in the cytoplasm. acyl-CoA dehydrogenase (tetradecanoyl-CoA) (EC 1.3.3.6, 1.3.8.7, 1.3.8.8), encoded by HMPREF0576_RS01955 or WP_004010501.1.
- ATP + CoA + Hexadecanoate (n-C16:0) -> AMP + Palmitoyl-CoA (n-C16:0CoA) + Diphosphate in the cytoplasm. C160 Fatty Acid Activation (EC 6.2.1.3), encoded by WP_004010470.1 or WP_004010703.1 or HMPREF0576_RS01780 or HMPREF0576_RS03520 or HMPREF0576_RS03815 or WP_004010746.1.
- FAD + Palmitoyl-CoA (n-C16:0CoA) -> FADH2 + trans-Hexadec-2-enoyl-CoA in the cytoplasm. acyl-CoA dehydrogenase (hexadecanoyl-CoA), encoded by WP_004010501.1 or HMPREF0576_RS01955.
- ATP + CoA + Hexadecenoate (n-C16:1) <-> AMP + Hexadecenoyl-CoA (n-C16:1CoA) + Diphosphate in the cytoplasm. Fatty-Acid- Coenzyme A Ligase (Hexadecenoate), encoded by WP_004010746.1 or HMPREF0576_RS03815 or WP_004010703.1 or WP_004010470.1 or HMPREF0576_RS03520 or HMPREF0576_RS01780.
- ATP + CoA + octadecanoate (n-C18:0) -> AMP + Diphosphate + Stearoyl-CoA (n-C18:0CoA) in the cytoplasm. C180 Fatty Acid Activation (EC 6.2.1.3), encoded by HMPREF0576_RS03520 or HMPREF0576_RS01780 or WP_004010703.1 or WP_004010470.1 or WP_004010746.1 or HMPREF0576_RS03815.
- ATP + CoA + octadecenoate (n-C18:1) -> AMP + Octadecenoyl-CoA (n-C18:1CoA) + Diphosphate in the cytoplasm. C181 Fatty Acid Activation (EC 6.2.1.3), encoded by WP_004010746.1 or HMPREF0576_RS03815 or HMPREF0576_RS03520 or HMPREF0576_RS01780 or WP_004010703.1 or WP_004010470.1.
- ATP + CoA + Fatty acid (Anteiso-C15:0) <-> fa4coa,Anteiso-C15:0 CoA Anteisopentadecanoyl-CoA + AMP + Diphosphate in the cytoplasm. fatty-acid--CoA ligase (ANTEISO15) (EC 6.2.1.3), encoded by HMPREF0576_RS03520 or HMPREF0576_RS01780 or WP_004010703.1 or WP_004010470.1 or WP_004010746.1 or HMPREF0576_RS03815.
- ATP + CoA + Fatty acid (Iso-C14:0) <-> AMP + fa1coa,Iso-C14:0 CoA Isotetradecanoyl-CoA + Diphosphate in the cytoplasm. fatty-acid--CoA ligase (ISO14) (EC 6.2.1.3), encoded by HMPREF0576_RS03815 or WP_004010746.1 or WP_004010470.1 or WP_004010703.1 or HMPREF0576_RS03520 or HMPREF0576_RS01780.
- ATP + CoA + Fatty acid (Iso-C15:0) <-> AMP + fa3coa,Iso-C15:0 CoA Isopentadecanoyl-CoA + Diphosphate in the cytoplasm. fatty-acid--CoA ligase (ISO15) (EC 6.2.1.3), encoded by HMPREF0576_RS01780 or HMPREF0576_RS03520 or WP_004010703.1 or WP_004010470.1 or WP_004010746.1 or HMPREF0576_RS03815.
- ATP + CoA + Fatty acid (iso-C16:0) <-> AMP + fa6coa,Iso-C16:0 CoA Isohexadecanoyl-CoA + Diphosphate in the cytoplasm. fatty-acid--CoA ligase (ISO16) (EC 6.2.1.3), encoded by HMPREF0576_RS03815 or WP_004010746.1 or WP_004010470.1 or WP_004010703.1 or HMPREF0576_RS01780 or HMPREF0576_RS03520.
- 17 H+ + Isovaleryl-CoA + 6 Malonyl-CoA + 12 NADPH -> 6 CO2 + 7 CoA + Fatty acid (Iso-C17:0) + 5 H2O + 12 NADP+ in the cytoplasm. b-ketoacyl synthetase (Iso-C17:0) (EC 2.3.1.41), no gene assigned.
- ATP + CoA + Fatty acid (Iso-C17:0) <-> AMP + fa11coa, Iso-C17:0 CoA Isoheptadecanoyl-CoA + Diphosphate in the cytoplasm. fatty-acid--CoA ligase (ISO17) (EC 6.2.1.3), encoded by WP_004010746.1 or HMPREF0576_RS03815 or WP_004010703.1 or WP_004010470.1 or HMPREF0576_RS03520 or HMPREF0576_RS01780.
- 2-methylbutanoyl-CoA(4-) + 17 H+ + 6 Malonyl-CoA + 12 NADPH -> 6 CO2 + 7 CoA + Fatty acid (Anteiso-C17:0) + 5 H2O + 12 NADP+ in the cytoplasm. b-ketoacyl synthetase (Anteiso-C17:0) (EC 2.3.1.41), no gene assigned.
- ATP + CoA + Fatty acid (Anteiso-C17:0) <-> fa12coa,Anteiso-C17:0 CoA Anteisoheptadecanoyl-CoA + AMP + Diphosphate in the cytoplasm. fatty-acid--CoA ligase (ANTEISO17) (EC 6.2.1.3), encoded by HMPREF0576_RS03520 or HMPREF0576_RS01780 or WP_004010703.1 or WP_004010470.1 or WP_004010746.1 or HMPREF0576_RS03815.
- Acetyl-ACP + H+ + Malonyl-[acyl-carrier protein] -> acyl carrier protein + Acetoacetyl-ACP + CO2 in the cytoplasm. beta-ketoacyl-ACP synthase (EC 2.3.1.41), encoded by HMPREF0576_RS04440.

Genes: HMPREF0576_RS04440, WP_004010501.1, HMPREF0576_RS01955, WP_004010746.1, HMPREF0576_RS03815, WP_004010703.1, WP_004010470.1, HMPREF0576_RS01780, HMPREF0576_RS03520